Drug metabolism - other enzymes - Temnothorax longispinosus
KEGG pathway tln00983
Organism: Temnothorax longispinosus (Eukaryotes > Animals > Insects > Hymenoptera)
Derived from the reference map by orthology, which does not show that the pathway is active here.
Only part of this genome's gene assignments is listed here.
Class: Metabolism > Xenobiotics biodegradation and metabolism

Reactions:
5'-Deoxy-5-fluorocytidine => Doxifluridine (JP19/INN). 5'-Deoxy-5-fluorocytidine + H2O <=> 5'-Deoxy-5-fluorouridine + Ammonia (R08221, EC 3.5.4.5). Catalysed by cytidine deaminase: 139809073.
Fluorouracil (JP19/USP/INN) => 5,6-Dihydro-5-fluorouracil. 5-FU + NADPH + H+ <=> 5,6-Dihydro-5-fluorouracil + NADP+ (R08226, EC 1.3.1.2). Catalysed by dihydropyrimidine dehydrogenase (NADP+): Su(r) (139820735).
5,6-Dihydro-5-fluorouracil => alpha-Fluoro-beta-ureidopropionic acid. 5,6-Dihydro-5-fluorouracil + H2O <=> alpha-Fluoro-beta-ureidopropionic acid (R08227, EC 3.5.2.2). Catalysed by dihydropyrimidinase: Crmp (139817591).
alpha-Fluoro-beta-ureidopropionic acid => alpha-Fluoro-beta-alanine. alpha-Fluoro-beta-ureidopropionic acid + H2O <=> alpha-Fluoro-beta-alanine + CO2 + Ammonia (R08228, EC 3.5.1.6). Catalysed by beta-ureidopropionase: Pyd3 (139811215).
Fluorouracil (JP19/USP/INN) <=> 5-Fluorouridine. 5-FU + alpha-D-Ribose 1-phosphate <=> 5-Fluorouridine + Orthophosphate (R08229, EC 2.4.2.3). Catalysed by uridine phosphorylase: 139814772.
5-Fluorouridine => 5-Fluorouridine monophosphate. 5-Fluorouridine + ATP <=> 5-Fluorouridine monophosphate + ADP (R08232, EC 2.7.1.48). Catalysed by uridine kinase: Uck (139809353), 139810975.
5-Fluorouridine monophosphate => 5-Fluorouridine diphosphate. ATP + 5-Fluorouridine monophosphate <=> ADP + 5-Fluorouridine diphosphate (R11891, EC 2.7.4.14). Catalysed by UMP-CMP kinase: Dak1 (139818988).
5-Fluorouridine diphosphate => 5-Fluorodeoxyuridine diphosphate. 5-Fluorodeoxyuridine diphosphate + Thioredoxin disulfide + H2O <=> 5-Fluorouridine diphosphate + Thioredoxin (R11893, EC 1.17.4.1). Catalysed by ribonucleoside-diphosphate reductase subunit M1: 139808885, Rnrl (139824082); ribonucleoside-diphosphate reductase subunit M2: Rnrs (139816804).
5-Fluorodeoxyuridine diphosphate => 5-Fluorodeoxyuridine triphosphate. ATP + 5-Fluorodeoxyuridine diphosphate <=> ADP + 5-Fluorodeoxyuridine triphosphate (R11895, EC 2.7.4.6). Catalysed by nucleoside-diphosphate kinase: Nmdyn-d7 (139808098), 139815553, Awd (139821524).
5-Fluorodeoxyuridine monophosphate => 5-Fluorodeoxyuridine diphosphate. ATP + 5-Fluorodeoxyuridine monophosphate <=> ADP + 5-Fluorodeoxyuridine diphosphate (R11892, EC 2.7.4.14). Catalysed by UMP-CMP kinase: Dak1.
5-Fluorouridine diphosphate => 5-Fluorouridine triphosphate. ATP + 5-Fluorouridine diphosphate <=> ADP + 5-Fluorouridine triphosphate (R11894, EC 2.7.4.6). Catalysed by nucleoside-diphosphate kinase: Nmdyn-d7, 139815553, Awd.
Fluorouracil (JP19/USP/INN) => 5-Fluorouridine monophosphate. 5-FU + 5-Phospho-alpha-D-ribose 1-diphosphate <=> 5-Fluorouridine monophosphate + Diphosphate (R08231, EC 2.4.2.10). Catalysed by uridine monophosphate synthetase: R-l (139812044).
6-Thioinosine-5'-monophosphate => 6-Thioxanthine 5'-monophosphate. 6-Thioinosine-5'-monophosphate + NAD+ + H2O <=> 6-Thioxanthine 5'-monophosphate + NADH + H+ (R08240, EC 1.1.1.205). Catalysed by IMP dehydrogenase: Ras (139817464).
6-Thioxanthine 5'-monophosphate => 6-Thioguanosine monophosphate. 6-Thioxanthine 5'-monophosphate + ATP + L-Glutamine + H2O <=> 6-Thioguanosine monophosphate + AMP + Diphosphate + L-Glutamate (R08244, EC 6.3.5.2). Catalysed by GMP synthase (glutamine-hydrolysing): Bur (139816237).
6-Mercaptopurine ribonucleoside triphosphate => 6-Thioinosine-5'-monophosphate. 6-Mercaptopurine ribonucleoside triphosphate + H2O <=> 6-Thioinosine-5'-monophosphate + Diphosphate (R08243, EC 3.6.1.66). Catalysed by XTP/dITP diphosphohydrolase: 139815666.
SN-38 => SN38 glucuronide. SN-38 + UDP-glucuronate <=> SN38 glucuronide + UDP (R08259, EC 2.4.1.17). Catalysed by glucuronosyltransferase: 139808101, 139808137, 139808228, 139808348, 139811389, 139814652, 139814852, 139816714, 139820962, 139821920.
SN38 glucuronide => SN-38. SN38 glucuronide + H2O <=> SN-38 + D-Glucuronate (R08260, EC 3.2.1.31). Catalysed by beta-glucuronidase: 139819844.
